A KEGG organism pathway
Organism: Nipponia nippon (crested ibis) (Eukaryotes > Animals > Birds > other Neoaves)
The steps and any description are KEGG's general ones. This genome's genes are matched to them by orthology.

Interactions and regulation (reference wiring, genes placed by orthology):
* Key: -> activation, -| inhibition, => induced expression, =| repressed expression, --- binding, -+- dissociation, ..> indirect effect, -/- lost interaction, ... state change.
* CDKN1A/104012649 [CDKN1A] -| the complex of CDK6 + CCND1/CCND2/CCND3; the complex of DGKA + CCNE1/CCNE2
* SFN -| the complex of CDK1 + CCNB1/CCNB2
* ATM -> CHEK2 (phosphorylation)
* ATR -> CHEK1 (phosphorylation)
* GADD45A/GADD45B -| the complex of CDK1 + CCNB1/CCNB2
* TNFRSF10B ..> CASP8
* CASP8 -> CASP3
* SIVA1 -| BCL2L1; BCL2
* SIAH1 ..> CYCS/104010288 [CYC]
* CYCS/104010288 [CYC] -> CASP9
* CASP9 -> CASP3
* BID ..> CYCS/104010288 [CYC]
* APAF1 -> CASP9
* MDM4 -> MDM2
* IGFBP3 -| IGF1

Genes:
* ATM (104023113): serine-protein kinase ATM [K04728; EC 2.7.11.1]
* CHEK2 (104015770): serine/threonine-protein kinase Chk2 [K06641; EC 2.7.11.1]
* ATR (104016485): LOW QUALITY PROTEIN: serine/threonine-protein kinase ATR [K06640; EC 2.7.11.1]
* CHEK1 (104016679): serine/threonine-protein kinase Chk1 [K02216; EC 2.7.11.1]
* GORAB (104010434): RAB6-interacting golgin [K19748]
* MDM2 (104011004): E3 ubiquitin-protein ligase Mdm2 isoform X1 [K06643; EC 2.3.2.27]
* MDM4 (104013137): protein Mdm4 [K10127]
* CDKN1A (104010373): cyclin-dependent kinase inhibitor 1 [K06625]
* 104012649: cyclin-dependent kinase inhibitor 1-like [K06625]
* CCND1 (104009408): G1/S-specific cyclin-D1 [K04503]
* CCND2 (104021822): G1/S-specific cyclin-D2 isoform X1 [K10151]
* CCND3 (104013148): G1/S-specific cyclin-D3 [K10152]
* CDK6 (104014021): cyclin-dependent kinase 6 [K02091; EC 2.7.11.22]
* CCNE1 (104013280): G1/S-specific cyclin-E1 [K06626]
* CCNE2 (104016423): G1/S-specific cyclin-E2 [K06626]
* DGKA (104017516): cyclin-dependent kinase 2 [K02206; EC 2.7.11.22]
* SFN (104017713): 14-3-3 protein sigma [K06644]
* CCNB1 (104009114): G2/mitotic-specific cyclin-B1 [K05868]
* CCNB2 (104016845): G2/mitotic-specific cyclin-B2 [K21770]
* CDK1 (104013461): cyclin-dependent kinase 1 isoform X1 [K02087; EC 2.7.11.22, 2.7.11.23]
* GADD45A (104009322): growth arrest and DNA damage-inducible protein GADD45 alpha [K04402]
* GADD45B (104021643): growth arrest and DNA damage-inducible protein GADD45 beta [K04402]
* GTSE1 (104010716): G2 and S phase-expressed protein 1 [K10129]
* FAS (104013978): tumor necrosis factor receptor superfamily member 6 [K04390]
* PIDD1 (104017310): p53-induced death domain-containing protein 1 [K10130]
* TNFRSF10B (104019542): tumor necrosis factor receptor superfamily member 10B [K04722]
* CASP8 (104010196): caspase-8 [K04398; EC 3.4.22.61]
* BID (104020245): BH3-interacting domain death agonist [K04726]
* 104009099: phorbol-12-myristate-13-acetate-induced protein 1-like [K10131]
* 104021592: phorbol-12-myristate-13-acetate-induced protein 1-like [K10131]
* SIVA1 (104014555): apoptosis regulatory protein Siva [K22744]
* BCL2L1 (104018321): bcl-2-like protein 1 isoform X1 [K04570]
* BCL2 (104021857): apoptosis regulator Bcl-2 [K02161]
* TP53I3 (104014652): quinone oxidoreductase PIG3 [K10133; EC 1.6.5.5]
* EI24 (104016678): etoposide-induced protein 2.4 homolog [K10134]
* SHISA5 (104022955): protein shisa-5-like [K10135]
* PERP (104008811): p53 apoptosis effector related to PMP-22-like [K10136]
* 104008812: p53 apoptosis effector related to PMP-22-like [K10136]
* ZMAT3 (104019596): zinc finger matrin-type protein 3 [K10137]
* SIAH1 (104011275): E3 ubiquitin-protein ligase SIAH1 [K04506; EC 2.3.2.27]
* 104010288: LOW QUALITY PROTEIN: cytochrome c, somatic-like [K08738]
* CYCS (104013931): cytochrome c [K08738]
* APAF1 (104011661): apoptotic protease-activating factor 1 [K02084]
* CASP9 (104011166): caspase-9 [K04399; EC 3.4.22.62]
* CASP3 (104021286): caspase-3 [K02187; EC 3.4.22.56]
* AIFM2 (104013493): apoptosis-inducing factor 2 [K22745]
* IGFBP3 (104015392): insulin-like growth factor-binding protein 3 [K10138]
* IGF1 (104013358): insulin-like growth factor I [K05459]
* CD82 (104019564): CD82 antigen [K06509]
* THBS1 (104020294): thrombospondin-1 [K16857]
* SERPINB5 (104021855): serpin B5 [K10139]
* DDB2 (104020384): DNA damage-binding protein 2 isoform X1 [K10140]
* RRM2 (104013008): ribonucleoside-diphosphate reductase subunit M2 [K10808; EC 1.17.4.1]
* RRM2B (104016445): ribonucleoside-diphosphate reductase subunit M2 [K10808; EC 1.17.4.1]
* SESN1 (104011123): sestrin-1 isoform X1 [K10141]
* 104012975: sestrin-3-like [K10141]
* SESN3 (104017337): sestrin-3 [K10141]
* SESN2 (104017701): sestrin-2 [K20394]
* PTEN (104013521): phosphatidylinositol 3,4,5-trisphosphate 3-phosphatase and dual-specificity protein phosphatase PTEN [K01110; EC 3.1.3.16, 3.1.3.48, 3.1.3.67]
* TSC2 (104015144): LOW QUALITY PROTEIN: tuberin [K07207]
* STEAP3 (104018679): metalloreductase STEAP3 [K10142; EC 1.16.1.-]
* COP1 (104011356): E3 ubiquitin-protein ligase RFWD2 [K10143; EC 2.3.2.27]
* RCHY1 (104017518): RING finger and CHY zinc finger domain-containing protein 1 [K10144; EC 2.3.2.27]
* CCNG1 (104016542): cyclin-G1 [K10145]
* CCNG2 (104023387): cyclin-G2 [K10146]
* PPM1D (104016456): protein phosphatase 1D [K10147; EC 3.1.3.16]
* TP73 (104008930): tumor protein p73 isoform X1 [K10148]

This pathway is p53 signaling pathway - Nipponia nippon (crested ibis).
KEGG pathway nni04115
Class: Cellular Processes > Cell growth and death

p53 activation is induced by a number of stress signals, including DNA damage, oxidative stress and activated oncogenes. The p53 protein is employed as a transcriptional activator of p53-regulated genes. This results in three major outputs; cell cycle arrest, cellular senescence or apoptosis. Other p53-regulated gene functions communicate with adjacent cells, repair the damaged DNA or set up positive and negative feedback loops that enhance or attenuate the functions of the p53 protein and integrate these stress responses with other signal transduction pathways.
